A KEGG organism pathway
Organism: Chelativorans sp. AA-79 (Prokaryotes > Bacteria > Alphaproteobacteria > Chelativorans)
Derived from the reference map by orthology, which does not show that the pathway is active here.

Genes
  odc2 (PVE73_05340): ornithine/lysine decarboxylase [K01581; EC 4.1.1.17]
  PVE73_10530: alanine racemase [K01581; EC 4.1.1.17]
  petA (PVE73_17645): ubiquinol-cytochrome c reductase iron-sulfur subunit [K00411; EC 7.1.1.8]

This pathway is Efferocytosis - Chelativorans sp. AA-79.
KEGG pathway chea04148
Class: Cellular Processes > Transport and catabolism
